Biotin biosynthesis in Thalassovita gelatinovora NEB572

Genome GCF_012295595.1 (Alphaproteobacteria); 5 of 8 orthologous groups present.

- UbiE, Ubiquinone/menaquinone biosynthesis C-methylase UbiE/MenG (COG2226): HFZ77_RS02600 (WP_058261105.1, 337 aa), HFZ77_RS07995 (WP_058262810.1, 212 aa), HFZ77_RS12055 (WP_058262238.1, 250 aa)
- CypX, Cytochrome P450 (COG2124; EC 1.14.14.46): HFZ77_RS00835 (WP_058264440.1, 456 aa), HFZ77_RS07260 (WP_058261887.1, 386 aa), HFZ77_RS07770 (WP_058261973.1, 396 aa), HFZ77_RS12975 (WP_058262070.1, 418 aa), HFZ77_RS13330 (WP_058262004.1, 455 aa)
  a C2-C8-saturated long-chain fatty acyl-[ACP] + 2 reduced [flavodoxin] + 3 O2 = 6-carboxyhexanoyl-[ACP] + a fatty aldehyde + 2 oxidized [flavodoxin] + 3 H2O + 3 H(+)
- BioF, 7-keto-8-aminopelargonate synthetase (COG0156; EC 2.3.1.47): HFZ77_RS03970 (WP_058263286.1, 407 aa)
  6-carboxyhexanoyl-[ACP] + L-alanine + H(+) = (8S)-8-amino-7-oxononanoate + holo-[ACP] + CO2
- BioA, Adenosylmethionine-8-amino-7-oxononanoate aminotransferase (COG0161; EC 2.6.1.62): HFZ77_RS07055 (WP_058261851.1, 440 aa), HFZ77_RS07705 (WP_058261963.1, 456 aa), HFZ77_RS07890 (WP_058261997.1, 446 aa), HFZ77_RS08120 (WP_058262833.1, 452 aa), HFZ77_RS11090 (WP_058261501.1, 465 aa), HFZ77_RS12995 (WP_058262406.1, 451 aa), HFZ77_RS15445 (WP_058260889.1, 465 aa), HFZ77_RS17740 (WP_058263891.1, 450 aa)
  (8S)-8-amino-7-oxononanoate + S-adenosyl-L-methionine = S-adenosyl-4-methylsulfanyl-2-oxobutanoate + (7R,8S)-7,8-diammoniononanoate
- BirA2, Biotin-protein ligase (COG0340; EC 6.3.4.15): HFZ77_RS04685 (WP_058263410.1, 249 aa)
  biotin + L-lysyl-[protein] + ATP = N(6)-biotinyl-L-lysyl-[protein] + AMP + diphosphate + H(+)
Not found in this genome: BioW (COG1424), BioD (COG0132), BioB (COG0502)
